Organism: Aquilegia oxysepala
Source: MapMan bin assignment (PLAZA 5.0)

Transcription factor (1):
Aqoxy5G03169

Transcription factor (7):
Aqoxy2G01363, Aqoxy1G04025, Aqoxy7G00461, Aqoxy1G03682, Aqoxy7G00460, Aqoxy7G00459, Aqoxy2G01364

MapMan bin: External stimuli response > temperature > cold response > ICE-CBF cold acclimation transcriptional cascade
Identifier: 26.4.3.4
Parent bin: External stimuli response > temperature > cold response
Child terms with annotated genes: External stimuli response > temperature > cold response > ICE-CBF cold acclimation transcriptional cascade > transcription factor (ICE1/2) (1); External stimuli response > temperature > cold response > ICE-CBF cold acclimation transcriptional cascade > transcription factor (CBF/DREB1) (7)
